(R)-mevalonate biosynthesis in Cyprinus carpio

Class: Metabolic intermediate biosynthesis. Proteins placed by automatic annotation (unreviewed entries).

Sub-pathway: (R)-mevalonate from acetyl-CoA
Step 2 of 3: hydroxymethylglutaryl-CoA synthase (EC 2.3.3.10). Genes: ENSCCRG00010008886.1 (A0A8C1ISH6), ENSCCRG00010024098.1 (A0A8C1L508)
  acetoacetyl-CoA + acetyl-CoA + H2O = (3S)-3-hydroxy-3-methylglutaryl-CoA + CoA + H(+) [RHEA:10188]
Step 3 of 3: hydroxymethylglutaryl-CoA reductase (NADPH) (EC 1.1.1.34). Genes: ENSCCRG00010027655.1 (A0A8C1LN24), ENSCCRG00010036883.1 (A0A8C1MYU6), ENSCCRG00010038860.1 (A0A8C1NF97)
  (R)-mevalonate + 2 NADP(+) + CoA = (3S)-3-hydroxy-3-methylglutaryl-CoA + 2 NADPH + 2 H(+) [RHEA:15989]
